Sec pathway in Koleobacter methoxysyntrophicus NRmbB1

Genome GCF_017301615.1 (Clostridia); 7 of 9 orthologous groups present.

- SecA, Preprotein translocase subunit SecA (COG0653): H0A61_RS13945 (WP_206707691.1, 832 aa)
- SecE, Preprotein translocase subunit SecE (COG0690): H0A61_RS06560 (WP_206709149.1, 69 aa)
- SecG, Protein translocase subunit SecG (COG1314): H0A61_RS14310 (WP_206707762.1, 75 aa)
- SecY, Preprotein translocase subunit SecY (COG0201): H0A61_RS06735 (WP_206709182.1, 418 aa)
- Srp, Signal recognition particle GTPase Srp/Ffh (COG0541): H0A61_RS11180 (WP_206707190.1, 443 aa)
- FtsY, Signal recognition particle GTPase FtsY (COG0552): H0A61_RS11170 (WP_206707188.1, 302 aa)
- YidC, Membrane protein insertase Oxa1/YidC/SpoIIIJ (COG0706): H0A61_RS04875 (WP_206708841.1, 209 aa)
Not found in this genome: SecB (COG1952), Oxa1 (COG1422)
